One subsystem of Flavobacterium_frigidarium_A8_bc54_testmultiplegenomes (TheMEMOLab/SalmonMicrobialGenomeAtlas_SMGA), a genome-scale metabolic model of Flavobacterium frigidarium: 3 reactions and 12 genes.

1. Superoxide Dismutase, EC 1.15.1.1
   2 H+ + 2 superoxide -> Hydrogen peroxide + O2  (cytosol)
   Genes: (Flavobacterium_frigidarium_A8_bc54__testmultiplegenomes.RAST.CDS.691 or Flavobacterium_frigidarium_A8_bc54__testmultiplegenomes.RAST.CDS.3999) or Flavobacterium_frigidarium_A8_bc54__testmultiplegenomes.RAST.CDS.2288

2. hydrogen peroxide reductase (thioredoxin), EC 1.11.1.15, 1.11.1.16
   Hydrogen peroxide + Reduced thioredoxin -> 2 H2O + Oxidized thioredoxin  (cytosol)
   Genes: Flavobacterium_frigidarium_A8_bc54__testmultiplegenomes.RAST.CDS.4111 or Flavobacterium_frigidarium_A8_bc54__testmultiplegenomes.RAST.CDS.4110

3. Hydrogen-Peroxide:Hydrogen-Peroxide Oxidoreductase Ec:1.11.1.6
   2 Hydrogen peroxide -> 2 H2O + O2  (cytosol)
   Genes: (Flavobacterium_frigidarium_A8_bc54__testmultiplegenomes.RAST.CDS.3758 or Flavobacterium_frigidarium_A8_bc54__testmultiplegenomes.RAST.CDS.3757 or Flavobacterium_frigidarium_A8_bc54__testmultiplegenomes.RAST.CDS.3756) or (Flavobacterium_frigidarium_A8_bc54__testmultiplegenomes.RAST.CDS.2692 or Flavobacterium_frigidarium_A8_bc54__testmultiplegenomes.RAST.CDS.2693) or (Flavobacterium_frigidarium_A8_bc54__testmultiplegenomes.RAST.CDS.4494 or Flavobacterium_frigidarium_A8_bc54__testmultiplegenomes.RAST.CDS.4495)

Subsystem: ROS detoxification